MapMan bin: Chromatin organisation > DNA methylation > RNA-directed DNA methylation (RdDM) pathway > regulatory protein (IDN/IDP)
Species: Triticum dicoccoides
Database: MapMan bin assignment (PLAZA 5.0)
Identifier: 12.5.1.4
Parent bin: Chromatin organisation > DNA methylation > RNA-directed DNA methylation (RdDM) pathway

Genes assigned to this bin (18):
- LOC119328021 (factor of DNA methylation 1-like)
- LOC119354482 (factor of DNA methylation 1-like)
- LOC119295468 (factor of DNA methylation 1-like)
- LOC119268414 (factor of DNA methylation 1-like)
- TRIDC7AG072330
- LOC119307633 (factor of DNA methylation 1-like)
- LOC119367806 (factor of DNA methylation 1-like)
- LOC119340160 (factor of DNA methylation 1-like)
- LOC119326409 (factor of DNA methylation 1-like)
- LOC119337957 (factor of DNA methylation 1-like)
- LOC119286304 (factor of DNA methylation 1-like)
- TRIDC3AG033170
- TRIDC7AG068550
- LOC119337698 (factor of DNA methylation 1-like)
- TRIDC3BG037580
- LOC119275670 (factor of DNA methylation 1-like)
- TRIDC3AG005330
- LOC119267789 (factor of DNA methylation 1-like)
